Organism: Cylindrospermopsis curvispora GIHE-G1. Proteins placed by automatic annotation (unreviewed entries).

Member: glucose-1-phosphate adenylyltransferase (EC 2.7.7.27). Genes: glgC (IAR63_03070, A0A7H0F211)
  alpha-D-glucose 1-phosphate + ATP + H(+) = ADP-alpha-D-glucose + diphosphate [RHEA:12120]
Member: starch synthase (EC 2.4.1.21). Genes: glgA (IAR63_12970, A0A7H0EYC5), glgA (IAR63_15800, A0A7H0EZR3)
  [(1->4)-alpha-D-glucosyl](n) + ADP-alpha-D-glucose = [(1->4)-alpha-D-glucosyl](n+1) + ADP + H(+) [RHEA:18189]
Other members. Genes: glgB (IAR63_13455, A0A7H0EYK3)

Pathway: glycogen biosynthesis (glycan biosynthesis) in Cylindrospermopsis curvispora GIHE-G1.
